MapMan bin: Lipid metabolism > lipid degradation > sphingolipid degradation
Species: Brassica oleracea
Database: MapMan bin assignment (PLAZA 5.0)
Identifier: 5.7.5
Parent bin: Lipid metabolism > lipid degradation
Child terms with annotated genes: Lipid metabolism > lipid degradation > sphingolipid degradation > glucosylceramidase (GCD) (5); Lipid metabolism > lipid degradation > sphingolipid degradation > ceramidase activities (8); Lipid metabolism > lipid degradation > sphingolipid degradation > sphingosine kinase (2); Lipid metabolism > lipid degradation > sphingolipid degradation > sphingosine-1-phosphate lyase (1)

Lipid metabolism > lipid degradation > sphingolipid degradation > glucosylceramidase (GCD) (5):
BolC1t03969H BolC2t10295H BolC3t15647H BolC6t36379H BolC7t41862H

Lipid metabolism > lipid degradation > sphingolipid degradation > ceramidase activities (8):
BolC7t43492H, BolC2t10762H, BolC4t22572H, BolC7t45682H, BolC8t47100H, BolC4t28141H, BolC5t29315H, BolC1t01607H

Lipid metabolism > lipid degradation > sphingolipid degradation > sphingosine kinase (2):
BolC7t45624H, BolC3t20608H

Lipid metabolism > lipid degradation > sphingolipid degradation > sphingosine-1-phosphate lyase (1):
BolC3t19717H
